Pathway: O-Antigen repeat unit biosynthesis - Sinomonas puerhi
KEGG pathway spue00542
Organism: Sinomonas puerhi (Prokaryotes > Bacteria > Actinomycetota > Sinomonas)
Projected from a reference pathway through KEGG orthologs, so not all of it need apply to this organism.
Class: Metabolism > Glycan biosynthesis and metabolism

Genes
- AB5L97_11765: MraY family glycosyltransferase [K02851; EC 2.7.8.33, 2.7.8.35]
